Organism: Phyllostachys edulis
Source: MapMan bin assignment (PLAZA 5.0)

Genes assigned to this bin (3):
- PH02Gene29390
- PH02Gene26042
- PH02Gene15165

MapMan bin: Protein biosynthesis > translation initiation > Pre-Initiation Complex (PIC) module > eIF2 Met-tRNA binding factor activity > eIF2-GTP hydrolysis activating factor (eIF5)
Identifier: 17.4.1.2.2
Parent bin: Protein biosynthesis > translation initiation > Pre-Initiation Complex (PIC) module > eIF2 Met-tRNA binding factor activity
